ecModel_batch_improved (Yeast-Species-GEMs, ec_Komagataella_pastoris_GEM): genome-scale metabolic model of Komagataella phaffii GS115
The Consensus Genome-Scale Metabolic Model of Yeast

The model has 6851 reactions, 3470 metabolites and 903 genes. Metabolites by compartment: cytoplasm 1442, mitochondrion 331, endoplasmic reticulum membrane 277, extracellular 265, lipid particle 199, cell envelope 169, mitochondrial membrane 145, endoplasmic reticulum 140, peroxisome 125, Golgi membrane 87, nucleus 86, vacuolar membrane 86, Golgi 61, vacuole 57.

Subsystems (reactions, genes):
- Reactions with no subsystem: 3663, 706
- Biosynthesis of secondary metabolites: 923, 246
- Glycerophospholipid metabolism: 865, 35
- Exchange and demand reactions: 495, 0
- Glycerolipid metabolism: 493, 23
- Biosynthesis of antibiotics: 447, 180
- Phosphatidylinositol signaling system: 366, 18
- Inositol phosphate metabolism: 337, 18
- Biosynthesis of amino acids: 263, 102
- Carbon metabolism: 211, 78
- Steroid biosynthesis: 198, 22
- Fatty acid metabolism: 142, 19
- Fatty acid degradation: 125, 11
- Gluconeogenesis: 122, 43
- Glycolysis: 122, 43
- Peroxisome: 119, 15
- 2-Oxocarboxylic acid metabolism: 118, 31
- Purine metabolism: 118, 47
- Biosynthesis of unsaturated fatty acids: 90, 10
- Pyrimidine metabolism: 87, 25
- Terpenoid backbone biosynthesis: 84, 14
- Sphingolipid metabolism: 76, 8
- Autophagy - yeast: 68, 12
- Pyruvate metabolism: 64, 37
- Glycine, serine and threonine metabolism: 63, 32
- Cysteine and methionine metabolism: 62, 28
- Glyoxylate and dicarboxylate metabolism: 61, 21
- Citrate cycle (TCA cycle): 60, 26
- Valine, leucine and isoleucine degradation: 59, 18
- Pentose phosphate pathway: 58, 21
- Fatty acid biosynthesis: 58, 9
- Tyrosine metabolism: 54, 15
- Fatty acid elongation: 52, 7
- Alanine, aspartate and glutamate metabolism: 51, 25
- MAPK signaling pathway - yeast: 48, 10
- Phenylalanine, tyrosine and tryptophan biosynthesis: 46, 19
- Glutathione metabolism: 46, 18
- One carbon pool by folate: 44, 16
- Fructose and mannose metabolism: 42, 17
- Arginine and proline metabolism: 42, 18
- Aminoacyl-tRNA biosynthesis: 39, 35
- Arginine biosynthesis: 38, 16
- Pantothenate and CoA biosynthesis: 37, 19
- Starch and sucrose metabolism: 35, 25
- Amino sugar and nucleotide sugar metabolism: 34, 18
- Propanoate metabolism: 33, 21
- Valine, leucine and isoleucine biosynthesis: 32, 9
- Lysine biosynthesis: 31, 16
- Phenylalanine metabolism: 30, 14
- Nicotinate and nicotinamide metabolism: 29, 15
- Tryptophan metabolism: 25, 12
- beta-Alanine metabolism: 24, 15
- Endocytosis: 24, 2
- Oxidative phosphorylation: 23, 59
- Phagosome: 22, 16
- Histidine metabolism: 19, 12
- Galactose metabolism: 19, 8
- Sulfur metabolism: 18, 34
- Phosphonate and phosphinate metabolism: 18, 3
- Lysine degradation: 17, 10
- Butanoate metabolism: 17, 8
- Pentose and glucuronate interconversions: 16, 11
- Thiamine metabolism: 16, 9
- Mitophagy - yeast: 16, 1
- AGE-RAGE signaling pathway in diabetic complications: 16, 1
- Ubiquinone and other terpenoid-quinone biosynthesis: 13, 11
- Selenocompound metabolism: 13, 9
- Porphyrin and chlorophyll metabolism: 13, 12
- Riboflavin metabolism: 10, 8
- Biotin metabolism: 10, 6
- Glycosylphosphatidylinositol (GPI)-anchor biosynthesis: 10, 6
- ABC transporters: 10, 2
- Vitamin B6 metabolism: 9, 4
- Folate biosynthesis: 9, 5
- RNA degradation: 8, 3
- Autophagy - other: 8, 2
- Other types of O-glycan biosynthesis: 7, 8
- C5-Branched dibasic acid metabolism: 7, 3
- Synthesis and degradation of ketone bodies: 6, 2
- Longevity regulating pathway - multiple species: 6, 5
- Mannose type O-glycan biosynthesis: 6, 4
- Meiosis - yeast: 5, 3
- Nitrogen metabolism: 4, 4
- N-Glycan biosynthesis: 3, 3
- Taurine and hypotaurine metabolism: 3, 3
- Monobactam biosynthesis: 3, 3
- Sesquiterpenoid and triterpenoid biosynthesis: 3, 2
- Atrazine degradation: 2, 1
- Various types of N-glycan biosynthesis: 2, 5
- Carbapenem biosynthesis: 2, 2
- Sulfur relay system: 1, 2
- Cell cycle - yeast: 1, 1

Biomass reaction biomass pseudoreaction: 55.3 ATP + 55.3 H2O + lipid + protein + carbohydrate + RNA + DNA + cofactor + ion => 55.3 ADP + biomass + 55.3 H+ + 55.3 phosphate